A KEGG organism pathway
Organism: Gardnerella piotii (Prokaryotes > Bacteria > Actinomycetota > Gardnerella)
Genes are placed on KEGG's reference pathway by orthology. The organism may not use every step.
Only part of this genome's gene assignments is listed here.

Interactions and regulation (reference wiring, genes placed by orthology):
- Key: -> activation, -| inhibition, => induced expression, =| repressed expression, --- binding, -+- dissociation, ..> indirect effect, -/- lost interaction, ... state change.
- Ascorbate is linked to K9E43_00710 [ulaA] (relation type not given)
- K9E43_00710 [ulaA] is linked to L-Ascorbate 6-phosphate (relation type not given)

Genes:
- K9E43_00710: PTS ascorbate transporter subunit IIC [K03475]

The pathway described above: Phosphotransferase system (PTS) - Gardnerella piotii
KEGG pathway gpt02060
Class: Environmental Information Processing > Membrane transport

The phosphoenolpyruvate (PEP)-dependent phosphotransferase system (PTS) is a major mechanism used by bacteria for uptake of carbohydrates, particularly hexoses, hexitols, and disaccharides, where the source of energy is from PEP. The PTS consists of two general components, enzyme I (EI) and histidine phosphocarrier protein (HPr), and of membrane-bound sugar specific permeases (enzymes II). Each enzyme II (EII) complex consists of one or two hydrophobic integral membrane domains (domains C and D) and two hydrophilic domains (domains A and B). EII complexes may exist as distinct proteins or as a single multidomain protein. The PTS catalyzes the uptake of carbohydrates and their conversion into their respective phosphoesters during transport. There are four successive phosphoryl transfers in the PTS. Initial autophosphorylation of EI, using PEP as a substrate, is followed by transfer of the phosphoryl group from EI to HPr. EIIA catalyzes the self-phosphoryl transfer from HPr after which the phosphoryl group is transferred to histidine or cysteine residues of EIIB. The sugar is transported through the membrane-bound EIIC and is phosphorylated by the appropriate sugar-specific EIIB.
